Phenylalanine metabolism in Tuber melanosporum (strain Mel28)
Subsystem of Path2Models BMID000000141477, a genome-scale metabolic model of Tuber melanosporum (strain Mel28). It holds 10 reactions and 11 genes.
The model assigns no subsystems; reactions are grouped by the KEGG pathway of their KEGG reaction, so a group may be only a fragment of its pathway. Arrows are two-way because the pipeline did not curate directions.

reaction | equation | compartment | EC | gene rule | PMID
L-phenylalanine carboxy-lyase (phenylethylamine-forming) | H(+) + L-phenylalanine <-> CO(2) + phenylethylamine | intracellular | 4.1.1.28, 4.1.1.53 | GSTUM_00010987001 | -
Phenylpyruvate:oxygen oxidoreductase (hydroxylating,decarboxylating) | CO(2) + (2-hydroxyphenyl)acetate <-> keto-phenylpyruvate + dioxygen | intracellular | 1.13.11.27 | GSTUM_00000546001 | -
Phenethylamine:oxygen oxidoreductase (deaminating) | H2O + dioxygen + phenylethylamine <-> NH4(+) + hydrogen peroxide + phenylacetaldehyde | intracellular | 1.4.3.21, 1.4.3.22, 1.4.3.4, 1.4.3.6 | GSTUM_00008554001 or GSTUM_00009484001 | -
2-phenylacetamide amidohydrolase | H(+) + H2O + 2-phenylacetamide <-> H(+) + NH4(+) + phenylacetate | intracellular | 3.5.1.4 | GSTUM_00008844001 | -
L-phenylalanine:NAD+ oxidoreductase (deaminating) | H2O + NAD(+) + L-phenylalanine <-> H(+) + NADH(2-) + NH4(+) + keto-phenylpyruvate | intracellular | 1.4.1.20, 1.4.1.9 | GSTUM_00003243001 or GSTUM_00006350001 or GSTUM_00008285001 or GSTUM_00008805001 | -
(S)-3-hydroxyacyl-CoA:NAD+ oxidoreductase | H(+) + NADH(2-) + 3-oxoadipyl-CoA(5-) <-> 3-hydroxyadipyl-CoA + NAD(+) | intracellular | 1.1.1.157, 1.1.1.35 | GSTUM_00008499001 | -
(3S)-3-hydroxyacyl-CoA hydro-lyase | H2O + 2,3-didehydroadipoyl-CoA <-> 3-hydroxyadipyl-CoA | intracellular | 4.2.1.17 | GSTUM_00004475001 | -
L-Phenylalanine:oxygen oxidoreductase (deaminating) | H2O + dioxygen + L-phenylalanine <-> NH4(+) + keto-phenylpyruvate + hydrogen peroxide | intracellular | 1.4.3.2 | GSTUM_00003243001 or GSTUM_00006350001 or GSTUM_00008285001 or GSTUM_00008805001 | -
L-Phenylalanine:2-oxoglutarate aminotransferase | 2-oxoglutarate + L-phenylalanine <-> keto-phenylpyruvate + L-glutamate | intracellular | 2.6.1.1, 2.6.1.24, 2.6.1.42, 2.6.1.5, 2.6.1.57, 2.6.1.58, 2.6.1.60, 2.6.1.7, 2.6.1.9 | GSTUM_00008805001 or GSTUM_00008285001 or GSTUM_00003243001 or GSTUM_00006350001 | -
L-phenylalanine:pyruvate aminotransferase | pyruvate + L-phenylalanine <-> keto-phenylpyruvate + L-alanine zwitterion | intracellular | 2.6.1.58 | GSTUM_00003243001 or GSTUM_00006350001 or GSTUM_00008285001 or GSTUM_00008805001 | -

Genes: GSTUM_00010987001, GSTUM_00008554001, GSTUM_00009484001, GSTUM_00000546001, GSTUM_00008805001, GSTUM_00008285001, GSTUM_00003243001, GSTUM_00006350001, GSTUM_00008844001, GSTUM_00008499001, GSTUM_00004475001